D-Amino acid metabolism - Acinetobacter guillouiae
KEGG pathway agu00470
Organism: Acinetobacter guillouiae (Prokaryotes > Bacteria > other Gammaproteobacteria > Acinetobacter)
Genes are placed on KEGG's reference pathway by orthology. The organism may not use every step.
Class: Metabolism > Metabolism of other amino acids

Reactions:
  L-Arginine <=> D-Arginine (R00567, EC 5.1.1.10). Catalysed by amino-acid racemase: AS4_00370.
  L-Alanine <=> D-Alanine (R00401, EC 5.1.1.1). Catalysed by alanine racemase: alr (AS4_26540), dadX (AS4_35380).
  D-Alanine => D-Alanyl-D-alanine. ATP + 2 D-Alanine <=> ADP + Orthophosphate + D-Alanyl-D-alanine (R01150, EC 6.3.2.4). Catalysed by D-alanine-D-alanine ligase: ddl (AS4_01640), ddl (AS4_03640).
  L-Glutamine <=> D-Glutamine (R00579, EC 5.1.1.10). Catalysed by amino-acid racemase: AS4_00370.
  D-Glutamine => D-Glutamate. D-Glutamine + H2O <=> D-Glutamate + Ammonia (R01579, EC 3.5.1.38). Catalysed by glutamin-(asparagin-)ase: aspQ (AS4_18910).
  D-Glutamate => UDP-N-acetylmuramoyl-L-alanyl-D-glutamate. ATP + UDP-N-acetylmuramoyl-L-alanine + D-Glutamate <=> ADP + Orthophosphate + UDP-N-acetylmuramoyl-L-alanyl-D-glutamate (R02783, EC 6.3.2.9). Catalysed by UDP-N-acetylmuramoylalanine--D-glutamate ligase: murD (AS4_41090).
  L-Glutamate <=> D-Glutamate (R00260, EC 5.1.1.3). Catalysed by glutamate racemase: murI (AS4_39700).
  L-Serine <=> D-Serine (R00589, EC 5.1.1.10). Catalysed by amino-acid racemase: AS4_00370.
  D-Serine <=> Pyruvate. D-Serine <=> Pyruvate + Ammonia (R00221, EC 4.3.1.18). Catalysed by D-serine dehydratase: dsdA (AS4_34140).
  L-Ornithine <=> D-Ornithine (R00672, EC 5.1.1.10). Catalysed by amino-acid racemase: AS4_00370.
  D-Phenylalanine => Phenylpyruvate. D-Phenylalanine + H2O + Quinone <=> Phenylpyruvate + Ammonia + Hydroquinone (R01374, EC 1.4.5.1). Catalysed by D-amino-acid dehydrogenase: dadA (AS4_23450), dadA (AS4_23480), dadA (AS4_35390).
  L-Cysteine <=> D-Cysteine (R00903, EC 5.1.1.10). Catalysed by amino-acid racemase: AS4_00370.
  LL-2,6-Diaminoheptanedioate <=> meso-2,6-Diaminoheptanedioate (R02735, EC 5.1.1.7). Catalysed by diaminopimelate epimerase: dapF (AS4_10860).
  meso-2,6-Diaminoheptanedioate => L-Lysine. meso-2,6-Diaminoheptanedioate <=> L-Lysine + CO2 (R00451, EC 4.1.1.20). Catalysed by diaminopimelate decarboxylase: lysA (AS4_10850).
  L-Lysine <=> D-Lysine (R00460, EC 5.1.1.10). Catalysed by amino-acid racemase: AS4_00370.
